Photosynthesis > photophosphorylation > photosystem II > repair and reassembly cycle > protease (FtsH2/8)
Zea mays, MapMan bin assignment (MapMan store resource 537)

Identifier: 1.1.1.4.2
Parent bin: Photosynthesis > photophosphorylation > photosystem II > repair and reassembly cycle

Genes assigned to this bin (1):
- LOC100191560 (ftsH6-Zea mays FtsH protease)
